Pathway: Homologous recombination - Microcaecilia unicolor
KEGG pathway muo03440
Organism: Microcaecilia unicolor (Eukaryotes > Animals > Amphibians > Gymnophiona)
Genes are placed on KEGG's reference pathway by orthology. The organism may not use every step.
Class: Genetic Information Processing > Replication and repair

## Interactions and regulation (reference wiring, genes placed by orthology)
- Key: -> activation, -| inhibition, => induced expression, =| repressed expression, --- binding, -+- dissociation, ..> indirect effect, -/- lost interaction, ... state change.
- ATM phosphorylates BRCA1
- BRCA1 --- BRIP1; BARD1; RBBP8; PALB2; ABRAXAS1
- BRCA1 is linked to BRCA2 (relation type not given)
- RBBP8 --- MRE11
- BRIP1 --- TOPBP1
- PALB2 --- BRCA2
- RAD50 --- MRE11; RBBP8
- RAD50 is linked to NBN (relation type not given)
- BABAM1 --- BABAM2; BRCC3; ABRAXAS1
- BABAM1 is linked to UIMC1 (relation type not given)
- SYCP3 -| BRCA2

## Genes
- PNPT1 (115465608): polyribonucleotide nucleotidyltransferase 1, mitochondrial [K00962; EC 2.7.7.8]
- CDK1 (115471143): cyclin-dependent kinase 1 [K02087; EC 2.7.11.22, 2.7.11.23]
- CDK2 (115465900): LOW QUALITY PROTEIN: cyclin-dependent kinase 2 [K02206; EC 2.7.11.22]
- MCM5 (115472496): DNA replication licensing factor MCM5 [K02209; EC 5.6.2.3]
- MCM7 (115457525): DNA replication licensing factor MCM7 [K02210; EC 5.6.2.3]
- MCM4 (115477347): DNA replication licensing factor MCM4 [K02212; EC 5.6.2.3]
- CHEK1 (115474693): serine/threonine-protein kinase Chk1 [K02216; EC 2.7.11.1]
- POLD1 (115466613): DNA polymerase delta catalytic subunit isoform X1 [K02327; EC 2.7.7.7]
- POLD2 (115468085): LOW QUALITY PROTEIN: DNA polymerase delta subunit 2 [K02328]
- MCM2 (115472788): LOW QUALITY PROTEIN: DNA replication licensing factor MCM2 [K02540; EC 5.6.2.3]
- MCM3 (115467058): DNA replication licensing factor MCM3 [K02541; EC 5.6.2.3]
- MCM6 (115474598): DNA replication licensing factor MCM6 isoform X1 [K02542; EC 5.6.2.3]
- RAD1 (115462928): cell cycle checkpoint protein RAD1 [K02830; EC 3.1.11.2]
- SSBP1 (115478315): single-stranded DNA-binding protein, mitochondrial [K03111]
- TOP3A (115476521): DNA topoisomerase 3-alpha [K03165; EC 5.6.2.1]
- TOP3B (115479402): DNA topoisomerase 3-beta-1 [K03165; EC 5.6.2.1]
- 115468217: DNA polymerase delta subunit 3-like [K03504]
- 115468350: DNA polymerase delta subunit 3-like [K03504]
- POLD4 (115456565): DNA polymerase delta subunit 4 [K03505]
- TP53 (115457986): cellular tumor antigen p53 isoform X1 [K04451]
- RAD51 (115477998): DNA repair protein RAD51 homolog 1 [K04482]
- ATM (115469594): LOW QUALITY PROTEIN: serine-protein kinase ATM [K04728; EC 2.7.11.1]
- ATR (115478755): serine/threonine-protein kinase ATR [K06640; EC 2.7.11.1]
- CHEK2 (115479909): serine/threonine-protein kinase Chk2 [K06641; EC 2.7.11.1]
- RAD17 (115463109): cell cycle checkpoint protein RAD17 isoform X1 [K06662]
- RPA1 (115456557): replication protein A 70 kDa DNA-binding subunit isoform X1 [K07466]
- MLH1 (115471732): DNA mismatch repair protein Mlh1 [K08734]
- MSH6 (115465387): DNA mismatch repair protein Msh6 [K08737]
- BRCA2 (115469609): LOW QUALITY PROTEIN: breast cancer type 2 susceptibility protein [K08775]
- MUS81 (115480983): crossover junction endonuclease MUS81 [K08991; EC 3.1.22.-]
- SLX4 (115475479): structure-specific endonuclease subunit SLX4 isoform X1 [K10484]
- UBE2N (115477449): ubiquitin-conjugating enzyme E2 N [K10580; EC 2.3.2.23]
- HERC2 (115469042): LOW QUALITY PROTEIN: E3 ubiquitin-protein ligase HERC2 [K10595; EC 2.3.2.26]
- BRCA1 (115481752): breast cancer type 1 susceptibility protein [K10605; EC 2.3.2.27]
- RAD18 (115472829): E3 ubiquitin-protein ligase RAD18 isoform X1 [K10627; EC 2.3.2.27]
- RNF8 (115465339): E3 ubiquitin-protein ligase RNF8 isoform X1 [K10667; EC 2.3.2.27]
- BARD1 (115474804): BRCA1-associated RING domain protein 1 isoform X1 [K10683]
- UBE2V1 (115475524): ubiquitin-conjugating enzyme E2 variant 1 isoform X1 [K10704]
- UBE2V2 (115477352): ubiquitin-conjugating enzyme E2 variant 2 isoform X1 [K10704]
- TOPBP1 (115472312): DNA topoisomerase 2-binding protein 1 isoform X1 [K10728]
- RECQL4 (115481631): ATP-dependent DNA helicase Q4 [K10730; EC 5.6.2.4]
- RPA2 (115480373): replication protein A 32 kDa subunit [K10739]
- RPA3 (115468860): replication protein A 14 kDa subunit [K10740]
- DNA2 (115470183): DNA replication ATP-dependent helicase/nuclease DNA2 [K10742; EC 5.6.2.3, 3.1.-.-]
- EXO1 (115464847): exonuclease 1 isoform X1 [K10746; EC 3.1.-.-]
- LIG1 (115466457): DNA ligase 1 isoform X1 [K10747; EC 6.5.1.1, 6.5.1.6, 6.5.1.7]
- MRE11 (115468462): double-strand break repair protein MRE11 [K10865]
- RAD50 (115476038): DNA repair protein RAD50 [K10866; EC 3.6.-.-]
- NBN (115478763): LOW QUALITY PROTEIN: nibrin [K10867]
- RAD51B (115477190): DNA repair protein RAD51 homolog 2 [K10869]
- RAD51C (115456814): DNA repair protein RAD51 homolog 3 isoform X1 [K10870]
- 115458714: DNA repair protein RAD51 homolog 3-like [K10870]
- RAD51D (115482581): DNA repair protein RAD51 homolog 4 isoform X1 [K10871]
- RAD52 (115477960): DNA repair protein RAD52 homolog isoform X1 [K10873]
- RAD54L (115471920): DNA repair and recombination protein RAD54-like isoform X1 [K10875; EC 5.6.2.-]
- RAD54B (115478980): DNA repair and recombination protein RAD54B isoform X1 [K10877; EC 5.6.2.-]
- XRCC2 (115466839): DNA repair protein XRCC2 isoform X1 [K10879]
- 115477100: DNA repair protein XRCC3-like [K10880]
- XRCC3 (115478240): DNA repair protein XRCC3 isoform X1 [K10880]
- EME1 (115473405): crossover junction endonuclease EME1 isoform X1 [K10882; EC 3.1.22.-]
- FANCM (115477175): Fanconi anemia group M protein [K10896]
- PALB2 (115476407): partner and localizer of BRCA2 isoform X1 [K10897]
- WRN (115463750): LOW QUALITY PROTEIN: Werner syndrome ATP-dependent helicase [K10900; EC 5.6.2.4]
- BLM (115459968): Bloom syndrome protein [K10901; EC 5.6.2.4]
- RECQL5 (115473365): ATP-dependent DNA helicase Q5 isoform X1 [K10902; EC 5.6.2.4]
- HUS1 (115474116): checkpoint protein HUS1 [K10903]
- ATRIP (115472168): ATR-interacting protein isoform X1 [K10905]
- RMI1 (115463284): recQ-mediated genome instability protein 1 isoform X1 [K10990]
- RAD9A (115456551): cell cycle checkpoint control protein RAD9A isoform X1 [K10994; EC 3.1.11.2]
- RTEL1 (115476871): regulator of telomere elongation helicase 1 [K11136; EC 5.6.2.3]
- 115459724: histone H2A type 1-E-like [K11251]
- 115459751: histone H2A type 1-E-like isoform X1 [K11251]
- MACROH2A2 (115470394): core histone macro-H2A.2 [K11251]
- 115472376: histone H2A-like [K11251]
- 115472429: histone H2A type 2-B-like [K11251]
- PDS5A (115461487): sister chromatid cohesion protein PDS5 [K11267]
- PDS5B (115468569): sister chromatid cohesion protein PDS5 [K11267]
- 115459714: histone H1-like [K11275]
- 115471602: histone H1-like [K11275]
- H1-0 (115473220): histone H1.0-B [K11275]
- 115479695: histone H1-like [K11275]
- 115480167: histone H1-like [K11275]
- 115480644: histone H1-like [K11275]
- 115480734: histone H1.3-like [K11275]
- 115481142: histone H1-like [K11275]
- 115481155: histone H1.01-like [K11275]
- 115481156: histone H1-like [K11275]
- 115481208: histone H1-like [K11275]
- 115481210: histone H1-like [K11275]
- 115481211: LOW QUALITY PROTEIN: histone H1-like [K11275]
- BRCC3 (115474076): lys-63-specific deubiquitinase BRCC36 [K11864; EC 3.4.19.-]
- BABAM2 (115465432): BRISC and BRCA1-A complex member 2 [K12173]
- 115459409: structure-specific endonuclease subunit slx1-like [K15078; EC 3.6.1.-]
- 115473862: structure-specific endonuclease subunit slx1-like [K15078; EC 3.6.1.-]
- 115471749: ATP-dependent DNA helicase PIF1-like [K15255; EC 5.6.2.3]
- GEN1 (115467126): LOW QUALITY PROTEIN: flap endonuclease GEN homolog 1 [K15338; EC 3.1.-.-]
- BRIP1 (115456541): Fanconi anemia group J protein isoform X1 [K15362; EC 5.6.2.3]
- RMI2 (115475867): recQ-mediated genome instability protein 2 [K15365]
- PIAS4 (115479837): E3 SUMO-protein ligase PIAS4 isoform X1 [K16065; EC 2.3.2.27]
- SYCP3 (115478162): synaptonemal complex protein 3 isoform X1 [K19528]
- RBBP8 (115476887): DNA endonuclease RBBP8 isoform X1 [K20773; EC 3.1.-.-]
- ABRAXAS1 (115461038): BRCA1-A complex subunit Abraxas 1 isoform X1 [K20774]
- UIMC1 (115475762): BRCA1-A complex subunit RAP80 isoform X1 [K20775]
- BABAM1 (115479562): BRISC and BRCA1-A complex member 1 isoform X1 [K20776]
- RNF168 (115478914): E3 ubiquitin-protein ligase RNF168 isoform X1 [K20779; EC 2.3.2.31]
- TP53BP1 (115459837): tumor suppressor p53-binding protein 1 [K20915]
- NSMCE2 (115480402): E3 SUMO-protein ligase NSE2 [K22756; EC 2.3.2.-]
- FIGNL1 (115460263): fidgetin-like protein 1 [K22766; EC 5.6.2.-]
- SMC5 (115463395): LOW QUALITY PROTEIN: structural maintenance of chromosomes protein 5 [K22803]
- SMC6 (115467127): LOW QUALITY PROTEIN: structural maintenance of chromosomes protein 6 [K22804]
- SPIDR (115477320): DNA repair-scaffolding protein isoform X1 [K22806]
- NSMCE1 (115476520): non-structural maintenance of chromosomes element 1 homolog isoform X1 [K22817; EC 2.3.2.27]
- 115463489: non-structural maintenance of chromosomes element 3 homolog isoform X1 [K22823]
- NSMCE4A (115469861): non-structural maintenance of chromosomes element 4 homolog A isoform X1 [K22825]
- ZSWIM7 (115456730): zinc finger SWIM domain-containing protein 7 [K25770]
- SWSAP1 (115466017): ATPase SWSAP1 [K25771]
- SLF1 (115463153): SMC5-SMC6 complex localization factor protein 1 isoform X1 [K26126]
- 115470002: SMC5-SMC6 complex localization factor protein 2-like [K26127]
- 115471059: SMC5-SMC6 complex localization factor protein 2-like [K26127]
